External stimuli response > multi-stress > regulatory protein (TSPO)
Triticum turgidum, MapMan bin assignment (PLAZA 5.0)

Identifier: 26.12.1
Parent bin: External stimuli response > multi-stress

Genes assigned to this bin (2):
- TRITD1Bv1G049390
- TRITD1Av1G037410
